Heparan sulfate biosynthesis in Oncorhynchus tshawytscha

Class: Glycan metabolism. Proteins placed by automatic annotation (unreviewed entries).

Member: [heparan sulfate]-glucosamine N-sulfotransferase (EC 2.8.2.8). Genes: LOC112231114 (A0A8C8C8V8), LOC112229031 (A0A8C8F3K1), LOC112220765 (A0A8C8FUM6), LOC112256093 (A0A8C8FW72)
  alpha-D-glucosaminyl-[heparan sulfate](n) + 3'-phosphoadenylyl sulfate = N-sulfo-alpha-D-glucosaminyl-[heparan sulfate](n) + adenosine 3',5'-bisphosphate + 2 H(+) [RHEA:21980]
Member: protein xylosyltransferase (EC 2.4.2.26). Genes: LOC112235488 (A0A8C8FZ72), XYLT2 (A0A8C8IM35)
  L-seryl-[protein] + UDP-alpha-D-xylose = 3-O-(beta-D-xylosyl)-L-seryl-[protein] + UDP + H(+) [RHEA:50192]
Other members. Genes: ndst2a (A0A8C8FCN9), LOC112254357 (A0A8C8G5C3)
